FAD biosynthesis in Pseudoclavibacter chungangensis

Class: Cofactor biosynthesis. Proteins placed by automatic annotation (unreviewed entries).

Sub-pathway: FAD from FMN
Step 1 of 1: FAD synthase (EC 2.7.7.2); riboflavin kinase (EC 2.7.1.26). Genes: F8O01_08600 (A0A7J5BSK5)
  FMN + ATP + H(+) = FAD + diphosphate [RHEA:17237]
  riboflavin + ATP = FMN + ADP + H(+) [RHEA:14357]
